Organism: Carica papaya
Source: MapMan bin assignment (PLAZA 5.0)

Component (1):
Cpa.g.sc25.185

Component (1):
Cpa.g.sc223.12

Component (1):
Cpa.g.sc34.203

Component (2):
Cpa.g.sc13.58, Cpa.g.sc818.2

Component (2):
Cpa.g.sc117.31, Cpa.g.sc117.30

MapMan bin: Protein biosynthesis > translation initiation > Pre-Initiation Complex (PIC) module > eIF2 Met-tRNA binding factor activity > eIF2-GDP recycling complex (eIF2B)
Identifier: 17.4.1.2.3
Parent bin: Protein biosynthesis > translation initiation > Pre-Initiation Complex (PIC) module > eIF2 Met-tRNA binding factor activity
Child terms with annotated genes: Protein biosynthesis > translation initiation > Pre-Initiation Complex (PIC) module > eIF2 Met-tRNA binding factor activity > eIF2-GDP recycling complex (eIF2B) > component eIF2B-alpha (1); Protein biosynthesis > translation initiation > Pre-Initiation Complex (PIC) module > eIF2 Met-tRNA binding factor activity > eIF2-GDP recycling complex (eIF2B) > component eIF2B-beta (1); Protein biosynthesis > translation initiation > Pre-Initiation Complex (PIC) module > eIF2 Met-tRNA binding factor activity > eIF2-GDP recycling complex (eIF2B) > component eIF2B-gamma (1); Protein biosynthesis > translation initiation > Pre-Initiation Complex (PIC) module > eIF2 Met-tRNA binding factor activity > eIF2-GDP recycling complex (eIF2B) > component eIF2B-delta (2); Protein biosynthesis > translation initiation > Pre-Initiation Complex (PIC) module > eIF2 Met-tRNA binding factor activity > eIF2-GDP recycling complex (eIF2B) > component eIF2B-epsilon (2)
